Reactions with no subsystem in Legionella drozanskii LLAP 1 ATCC 700990
Subsystem of EMBL GEMs Legionella drozanskii LLAP 1 ATCC 700990, a genome-scale metabolic model of Legionella drozanskii LLAP 1 ATCC 700990. It holds 16 reactions and 9 genes.

- NAD+ + 1-Propanol <-> H+ + NADH + Propanal in the cytosol. Alcohol dehydrogenase (propanol) (EC 1.1.1.202), encoded by WP_058494489.1.
- (S)-3-Hydroxydodecanoyl-CoA <-> H2O + Trans Dodec 2 enoyl CoA in the cytosol. 3 hydroxyacyl CoA dehydratase  3 hydroxydodecanoyl CoA, no gene assigned.
- Glutaredoxin (oxidized) + 2 Reduced glutathione -> Glutaredoxin (reduced) + Oxidized glutathione in the cytosol. Glutaredoxin reductase (EC 1.8.4.2), encoded by WP_058496591.1 or WP_058497068.1.
- Oxidized glutathione + 2 H2O <-> 2 Reduced glutathione + Hydrogen peroxide in the extracellular space. Glutathione peroxidase, encoded by WP_083497898.1.
- Acetoacetyl-CoA + H+ + NADH <-> NAD+ + S 3 Hydroxybutyryl CoA in the cytosol. 3 hydroxyacyl CoA dehydrogenase  acetoacetyl CoA, encoded by WP_058495063.1.
- S 3 Hydroxybutyryl CoA <-> Crotonoyl-CoA + H2O in the cytosol. 3 hydroxyacyl CoA dehydratase  3 hydroxybutanoyl CoA, no gene assigned.
- 3-Oxohexanoyl-CoA + CoA -> Acetyl-CoA + Butanoyl-CoA in the cytosol. 3-ketoacyl-CoA thiolase (EC 2.3.1.9), encoded by WP_058495513.1 or WP_058496462.1.
- Acetoacetyl-CoA + Acetyl-CoA + H2O -> CoA + H+ + Hydroxymethylglutaryl CoA in the cytosol. Hydroxymethylglutaryl CoA synthase (ir) (EC 2.3.3.10), no gene assigned.
- 2 H+ + 2 NADPH + Hydroxymethylglutaryl CoA -> CoA + 2 NADP+ + R Mevalonate in the cytosol. Hydroxymethylglutaryl CoA reductase (ir) (EC 1.1.1.34), encoded by WP_058495388.1.
- 3-Oxooctanoyl-CoA + CoA -> Acetyl-CoA + Hexanoyl-CoA (n-C6:0CoA) in the cytosol. 3-ketoacyl-CoA thiolase (EC 2.3.1.9), encoded by WP_058496462.1.
- 3-Oxodecanoyl-CoA + CoA -> Acetyl-CoA + Octanoyl-CoA (n-C8:0CoA) in the cytosol. 3-ketoacyl-CoA thiolase (EC 2.3.1.9), encoded by WP_058496462.1.
- 3-Oxododecanoyl-CoA + CoA -> Acetyl-CoA + Decanoyl-CoA (n-C10:0CoA) in the cytosol. 3-ketoacyl-CoA thiolase (EC 2.3.1.9), encoded by WP_058496462.1.
- 3-Oxotetradecanoyl-CoA + CoA -> Acetyl-CoA + Dodecanoyl-CoA (n-C12:0CoA) in the cytosol. 3-ketoacyl-CoA thiolase (EC 2.3.1.9), encoded by WP_058496462.1.
- 3-Oxohexadecanoyl-CoA + CoA -> Acetyl-CoA + Tetradecanoyl-CoA (n-C14:0CoA) in the cytosol. 3-ketoacyl-CoA thiolase (EC 2.3.1.9), encoded by WP_058496462.1.
- Nicotinate D-ribonucleotide + Diphosphate <-> H+ + Nicotinate + 5-Phospho-alpha-D-ribose 1-diphosphate in the cytosol. Nicotinate phosphoribosyltransferase, encoded by WP_058494982.1.
- 0.000215957 10-Formyltetrahydrofolate + 0.497466 L-Alanine + 0.000215957 S-Adenosyl-L-methionine + 0.286451 L-Arginine + 0.233442 L-Asparagine + 0.233442 L-Aspartate + 52.4155 ATP + 0.00504062 Calcium + 0.00504062 Chloride + 0.000557809 CoA + 9.68419e-05 Co2+ + 0.129292 CTP + 0.000686609 Cu2+ + 0.0886878 L-Cysteine + 0.0253397 DATP + 0.0261638 DCTP + 0.0261638 DGTP + 0.0253397 DTTP + 0.000215957 FAD + 0.00650293 Fe2+ + 0.00756142 Fe3+ + 0.254849 L-Glutamine + 0.254849 L-Glutamate + 0.59329 Glycine + 0.208303 GTP + 47.0666 H2O + 0.0917461 L-Histidine + 0.281354 L-Isoleucine + 0.189029 Potassium + 0.436303 L-Leucine + 0.332324 L-Lysine + 0.148832 L-Methionine + 0.00840103 Magnesium + 0.000215957 5,10-Methylenetetrahydrofolate + 0.000669178 Mn2+ + 9.68419e-05 Menaquinol 8 + 0.00177318 NAD+ + 0.000432883 NADP+ + 0.179414 L-Phenylalanine + 0.214074 L-Proline + 0.000215957 Pyridoxal 5'-phosphate + 0.000215957 Riboflavin + 0.208977 L-Serine + 0.004201 Sulfate + 0.000215957 5,6,7,8-Tetrahydrofolate + 0.000215957 Thiamine diphosphate + 0.245675 L-Threonine + 0.0550478 L-Tryptophan + 0.133541 L-Tyrosine + 0.0968419 Undecaprenyl-diphospho-N-acetylmuramoyl-(N-acetylglucosamine)-L-ala-D-glu-meso-2,6-diaminopimeloyl-D-ala-D-ala + 0.139553 UTP + 0.409798 L-Valine + 0.000330231 Zinc -> 52.2462 ADP + 52.2462 H+ + 52.242 Phosphate + 0.749462 Diphosphate in the cytosol. Biomass reaction, no gene assigned.